Coenzyme metabolism > coenzyme A synthesis > phosphopantothenoylcysteine decarboxylase
Galdieria sulphuraria, MapMan bin assignment (Mercator4 X4, Ensembl Plants 39)

Identifier: 7.4.4
Parent bin: Coenzyme metabolism > coenzyme A synthesis

Genes assigned to this bin (1):
- Gasu_05620 (phosphopantothenoylcysteine decarboxylase)
